Organism: Bacteroides stercorirosoris. Proteins placed by automatic annotation (unreviewed entries).

Sub-pathway: FMN from riboflavin (ATP route)
Step 1 of 1: riboflavin kinase (EC 2.7.1.26); FAD synthase (EC 2.7.7.2). Genes: SAMN05444350_11564 (A0A1M6GJC0)
  riboflavin + ATP = FMN + ADP + H(+) [RHEA:14357]
  FMN + ATP + H(+) = FAD + diphosphate [RHEA:17237]

Pathway: FMN biosynthesis (cofactor biosynthesis) in Bacteroides stercorirosoris.
